Peptide metabolism in Blautia wexlerae ERR1022296
Subsystem of AGORA2 Blautia wexlerae ERR1022296, a genome-scale metabolic model of Blautia wexlerae ERR1022296, version 2.01. It holds 18 reactions and 5 genes.

1. Hydrolysis of L-alanyl-L-aspartate, EC 3.4.11.23
   L-alanyl-L-aspartate + H2O <-> L-alanine + L-aspartate  (cytosol)
   Genes: (ERR1022296.contigs.RAST.CDS.455 or ERR1022296.contigs.RAST.CDS.2474) or ERR1022296.contigs.RAST.CDS.374 or (ERR1022296.contigs.RAST.CDS.2507 or ERR1022296.contigs.RAST.CDS.2124)

2. Hydrolysis of L-alanyl-L-glutamine, EC 3.4.11.23
   L-alanyl-L-glutamine + H2O <-> L-alanine + L-glutamine  (cytosol)
   Genes: (ERR1022296.contigs.RAST.CDS.2474 or ERR1022296.contigs.RAST.CDS.455) or ERR1022296.contigs.RAST.CDS.374 or (ERR1022296.contigs.RAST.CDS.2507 or ERR1022296.contigs.RAST.CDS.2124)

3. Hydrolysis of L-alanyl-L-glutamate, EC 3.4.11.23
   L-alanyl-L-glutamate + H2O <-> L-alanine + L-glutamate  (cytosol)
   Genes: (ERR1022296.contigs.RAST.CDS.2474 or ERR1022296.contigs.RAST.CDS.455) or ERR1022296.contigs.RAST.CDS.374 or (ERR1022296.contigs.RAST.CDS.2507 or ERR1022296.contigs.RAST.CDS.2124)

4. Hydrolysis of L-alanylglycine, EC 3.4.11.23
   L-alanylglycine + H2O <-> L-alanine + Glycine  (cytosol)
   Genes: (ERR1022296.contigs.RAST.CDS.2474 or ERR1022296.contigs.RAST.CDS.455) or ERR1022296.contigs.RAST.CDS.374 or (ERR1022296.contigs.RAST.CDS.2124 or ERR1022296.contigs.RAST.CDS.2507)

5. Hydrolysis of L-alanyl-L-histidine, EC 3.4.11.23
   L-alanyl-L-histidine + H2O <-> L-alanine + L-histidine  (cytosol)
   Genes: (ERR1022296.contigs.RAST.CDS.455 or ERR1022296.contigs.RAST.CDS.2474) or ERR1022296.contigs.RAST.CDS.374 or (ERR1022296.contigs.RAST.CDS.2124 or ERR1022296.contigs.RAST.CDS.2507)

6. Hydrolysis of L-alanyl-L-leucine, EC 3.4.11.23
   L-alanyl-L-leucine + H2O <-> L-alanine + L-leucine  (cytosol)
   Genes: (ERR1022296.contigs.RAST.CDS.2474 or ERR1022296.contigs.RAST.CDS.455) or ERR1022296.contigs.RAST.CDS.374 or (ERR1022296.contigs.RAST.CDS.2507 or ERR1022296.contigs.RAST.CDS.2124)

7. Hydrolysis of L-alanyl-L-threonine, EC 3.4.11.23
   L-alanyl-L-threonine + H2O <-> L-alanine + L-threonine  (cytosol)
   Genes: (ERR1022296.contigs.RAST.CDS.455 or ERR1022296.contigs.RAST.CDS.2474) or ERR1022296.contigs.RAST.CDS.374 or (ERR1022296.contigs.RAST.CDS.2124 or ERR1022296.contigs.RAST.CDS.2507)

8. Hydrolysis of L-methionyl-L-alanine, EC 3.4.11.23
   H2O + L-methionyl-L-alanine <-> L-alanine + L-methionine  (cytosol)
   Genes: (ERR1022296.contigs.RAST.CDS.455 or ERR1022296.contigs.RAST.CDS.2474) or ERR1022296.contigs.RAST.CDS.374 or (ERR1022296.contigs.RAST.CDS.2124 or ERR1022296.contigs.RAST.CDS.2507)

9. Hydrolysis of Glycyl-L-methionine, EC 3.4.11.23
   Glycyl-L-methionine + H2O <-> Glycine + L-methionine  (cytosol)
   Genes: (ERR1022296.contigs.RAST.CDS.2474 or ERR1022296.contigs.RAST.CDS.455) or ERR1022296.contigs.RAST.CDS.374 or (ERR1022296.contigs.RAST.CDS.2124 or ERR1022296.contigs.RAST.CDS.2507)

10. Hydrolysis of Glycyl-L-asparagine, EC 3.4.11.23
   Glycyl-L-asparagine + H2O <-> L-asparagine + Glycine  (cytosol)
   Genes: (ERR1022296.contigs.RAST.CDS.455 or ERR1022296.contigs.RAST.CDS.2474) or ERR1022296.contigs.RAST.CDS.374 or (ERR1022296.contigs.RAST.CDS.2124 or ERR1022296.contigs.RAST.CDS.2507)

11. Hydrolysis of Glycyl-L-aspartate, EC 3.4.11.23
   Glycyl-L-aspartate + H2O <-> L-aspartate + Glycine  (cytosol)
   Genes: (ERR1022296.contigs.RAST.CDS.2474 or ERR1022296.contigs.RAST.CDS.455) or ERR1022296.contigs.RAST.CDS.374 or (ERR1022296.contigs.RAST.CDS.2507 or ERR1022296.contigs.RAST.CDS.2124)

12. Hydrolysis of Glycyl-L-glutamine, EC 3.4.11.23
   Glycyl-L-glutamine + H2O <-> L-glutamine + Glycine  (cytosol)
   Genes: (ERR1022296.contigs.RAST.CDS.2474 or ERR1022296.contigs.RAST.CDS.455) or ERR1022296.contigs.RAST.CDS.374 or (ERR1022296.contigs.RAST.CDS.2124 or ERR1022296.contigs.RAST.CDS.2507)

13. Hydrolysis of Glycyl-L-glutamate, EC 3.4.11.23
   Glycyl-L-glutamate + H2O <-> L-glutamate + Glycine  (cytosol)
   Genes: (ERR1022296.contigs.RAST.CDS.455 or ERR1022296.contigs.RAST.CDS.2474) or ERR1022296.contigs.RAST.CDS.374 or (ERR1022296.contigs.RAST.CDS.2507 or ERR1022296.contigs.RAST.CDS.2124)

14. Hydrolysis of Glycylleucine, EC 3.4.11.2
   Glycylleucine + H2O <-> Glycine + L-leucine  (cytosol)
   Genes: (ERR1022296.contigs.RAST.CDS.455 or ERR1022296.contigs.RAST.CDS.2474) or ERR1022296.contigs.RAST.CDS.374 or (ERR1022296.contigs.RAST.CDS.2124 or ERR1022296.contigs.RAST.CDS.2507)

15. Hydrolysis of Glycylphenylalanine, EC 3.4.11.2
   Glycylphenylalanine + H2O <-> Glycine + L-phenylalanine  (cytosol)
   Genes: (ERR1022296.contigs.RAST.CDS.2474 or ERR1022296.contigs.RAST.CDS.455) or ERR1022296.contigs.RAST.CDS.374 or (ERR1022296.contigs.RAST.CDS.2507 or ERR1022296.contigs.RAST.CDS.2124)

16. Hydrolysis of Prolylglycine, EC 3.4.13.18
   Glycylproline + H2O <-> Glycine + L-proline  (cytosol)
   Genes: (ERR1022296.contigs.RAST.CDS.2474 or ERR1022296.contigs.RAST.CDS.455) or ERR1022296.contigs.RAST.CDS.374 or (ERR1022296.contigs.RAST.CDS.2507 or ERR1022296.contigs.RAST.CDS.2124)

17. Hydrolysis of Glycyl-L-tyrosine, EC 3.4.11.23
   Glycyl-L-tyrosine + H2O <-> Glycine + L-tyrosine  (cytosol)
   Genes: (ERR1022296.contigs.RAST.CDS.2474 or ERR1022296.contigs.RAST.CDS.455) or ERR1022296.contigs.RAST.CDS.374 or (ERR1022296.contigs.RAST.CDS.2124 or ERR1022296.contigs.RAST.CDS.2507)

18. Gly-Cys aminopeptidase
   Gly-Cys + H2O -> L-cysteine + Glycine  (cytosol)
   Genes: (ERR1022296.contigs.RAST.CDS.2474 or ERR1022296.contigs.RAST.CDS.455) or ERR1022296.contigs.RAST.CDS.374 or (ERR1022296.contigs.RAST.CDS.2507 or ERR1022296.contigs.RAST.CDS.2124)